# Glycolysis / Gluconeogenesis - Carbonicoccus zhangzhihongae
KEGG pathway czn00010
Organism: Carbonicoccus zhangzhihongae (Prokaryotes > Bacteria > Actinomycetota > Carbonicoccus)
Projected from a reference pathway through KEGG orthologs, so not all of it need apply to this organism.
Only part of this genome's gene assignments is listed here.
Class: Metabolism > Carbohydrate metabolism

[Reactions]
* D-Glyceraldehyde 3-phosphate <=> 3-Phospho-D-glyceroyl phosphate. D-Glyceraldehyde 3-phosphate + Orthophosphate + NAD+ <=> 3-Phospho-D-glyceroyl phosphate + NADH + H+ (R01061, EC 1.2.1.12). Catalysed by glyceraldehyde 3-phosphate dehydrogenase (phosphorylating): gap (ACQBAR_11755).
